D-ribose degradation in Saccharolobus islandicus REY15A

Class: Carbohydrate metabolism. Proteins placed by automatic annotation (unreviewed entries).

Sub-pathway: D-ribose 5-phosphate from beta-D-ribopyranose
Step 2 of 2: ribokinase (EC 2.7.1.15). Genes: rbsK (SiRe_1992, F0NBZ4)
  D-ribose + ATP = D-ribose 5-phosphate + ADP + H(+) [RHEA:13697]
